Organism: Mesorhizobium denitrificans. Proteins placed by automatic annotation (unreviewed entries).

Sub-pathway: 2-hydroxy-3-oxosuccinate from L-tartrate
Step 1 of 1: tartrate dehydrogenase (EC 1.1.1.93); tartrate decarboxylase (EC 4.1.1.73); D-malate dehydrogenase (decarboxylating) (EC 1.1.1.83). Genes: DY251_01070 (A0A371XJZ8)
  (2R,3S)-tartrate + NAD(+) = 2-hydroxy-3-oxosuccinate + NADH + H(+) [RHEA:16457]
  (2R,3R)-tartrate + H(+) = (R)-glycerate + CO2 [RHEA:13317]
  (R)-malate + NAD(+) = pyruvate + CO2 + NADH [RHEA:18365]
  (2R,3R)-tartrate + NAD(+) = 2-hydroxy-3-oxosuccinate + NADH + H(+) [RHEA:15209]
  tartrate + NAD(+) = 2-hydroxy-3-oxosuccinate + NADH + H(+) [RHEA:18853]
Step 1 of 1: tartrate dehydrogenase (EC 1.1.1.93); tartrate decarboxylase (EC 4.1.1.73); D-malate dehydrogenase (decarboxylating) (EC 1.1.1.83). Genes: DY251_01125 (A0A371XJI1)
  (2R,3S)-tartrate + NAD(+) = 2-hydroxy-3-oxosuccinate + NADH + H(+) [RHEA:16457]
  tartrate + NAD(+) = 2-hydroxy-3-oxosuccinate + NADH + H(+) [RHEA:18853]
  (2R,3R)-tartrate + H(+) = (R)-glycerate + CO2 [RHEA:13317]
  (R)-malate + NAD(+) = pyruvate + CO2 + NADH [RHEA:18365]
  (2R,3R)-tartrate + NAD(+) = 2-hydroxy-3-oxosuccinate + NADH + H(+) [RHEA:15209]

Pathway: tartrate degradation (carbohydrate acid metabolism) in Mesorhizobium denitrificans.
